Fatty acid biosynthesis in Roseburia hominis A2-183

Class: Lipid metabolism. Proteins placed by automatic annotation (unreviewed entries).

Member: beta-ketoacyl-[acyl-carrier-protein] synthase III (EC 2.3.1.180); branched-chain beta-ketoacyl-[acyl-carrier-protein] synthase (EC 2.3.1.300). Genes: fabH (RHOM_14050, G2SYG6)
  malonyl-[ACP] + acetyl-CoA + H(+) = 3-oxobutanoyl-[ACP] + CO2 + CoA [RHEA:12080]
  2-methylpropanoyl-CoA + malonyl-[ACP] + H(+) = 4-methyl-3-oxopentanoyl-[ACP] + CO2 + CoA [RHEA:42268]
  3-methylbutanoyl-CoA + malonyl-[ACP] + H(+) = 5-methyl-3-oxohexanoyl-[ACP] + CO2 + CoA [RHEA:42272]
  (2S)-2-methylbutanoyl-CoA + malonyl-[ACP] + H(+) = (4S)-4-methyl-3-oxohexanoyl-[ACP] + CO2 + CoA [RHEA:42276]
Member: 3-oxoacyl-[acyl-carrier-protein] reductase (EC 1.1.1.100). Genes: RHOM_14070 (G2SYH0)
  a (3R)-hydroxyacyl-[ACP] + NADP(+) = a 3-oxoacyl-[ACP] + NADPH + H(+) [RHEA:17397]
Member: beta-ketoacyl-[acyl-carrier-protein] synthase I (EC 2.3.1.41); beta-ketoacyl-[acyl-carrier-protein] synthase II (EC 2.3.1.179). Genes: RHOM_14065 (G2SYG9)
  a fatty acyl-[ACP] + malonyl-[ACP] + H(+) = a 3-oxoacyl-[ACP] + holo-[ACP] + CO2 [RHEA:22836]
  (9Z)-hexadecenoyl-[ACP] + malonyl-[ACP] + H(+) = 3-oxo-(11Z)-octadecenoyl-[ACP] + holo-[ACP] + CO2 [RHEA:55040]
Other members. Genes: acpP (RHOM_09845, G2SXP3), acpP (RHOM_14085, G2SYH3)
